Organism: Triticum aestivum
Source: MapMan bin assignment (PLAZA 5.0)

Genes assigned to this bin (11):
LOC123054717, LOC123068306, LOC123161364, LOC123151562, LOC123190560, LOC123167442, LOC123046881, TraesCS3B03G0053900, TraesCS3D03G0044100, LOC123076851, LOC123059890

MapMan bin: Cell wall organisation > hemicellulose > xylan > biosynthesis > xylosyltransferase activities > xylan beta-1,2-xylosyltransferase
Identifier: 21.2.2.1.3.4
Parent bin: Cell wall organisation > hemicellulose > xylan > biosynthesis > xylosyltransferase activities
